Organism: Actinomadura rubrisoli. Proteins placed by automatic annotation (unreviewed entries).

Sub-pathway: D-ribose 5-phosphate from beta-D-ribopyranose
Step 2 of 2: ribokinase (EC 2.7.1.15). Genes: rbsK (E1298_33830, A0A4V2YTG1)
  D-ribose + ATP = D-ribose 5-phosphate + ADP + H(+) [RHEA:13697]

Pathway: D-ribose degradation (carbohydrate metabolism) in Actinomadura rubrisoli.
